Serotonin biosynthesis in Glossina brevipalpis

Class: Aromatic compound metabolism. Proteins placed by automatic annotation (unreviewed entries).

Sub-pathway: serotonin from L-tryptophan
Step 1 of 2: tryptophan 5-monooxygenase (EC 1.14.16.4). Genes: GBRI042351 (A0A1A9X2W7)
  (6R)-L-erythro-5,6,7,8-tetrahydrobiopterin + L-tryptophan + O2 = 5-hydroxy-L-tryptophan + (4aS,6R)-4a-hydroxy-L-erythro-5,6,7,8-tetrahydrobiopterin [RHEA:16709]
